Nitrate reduction (assimilation) in Mesorhizobium australicum WSM2073

Class: Nitrogen metabolism. Proteins placed by automatic annotation (unreviewed entries).

Other members. Genes: Mesau_02059 (L0KGP3)
